Organism: Cellulomonas hominis. Proteins placed by automatic annotation (unreviewed entries).

Other members. Genes: pup (CHO01_19180, A0A4U5J5W0), prcA (CHO01_19160, A0A511FC24), pafA (CHO01_19150, A0A511FC25), prcB (CHO01_19170, A0A511FC29)

Pathway: proteasomal Pup-dependent pathway (protein degradation) in Cellulomonas hominis.
